Organism: Kosakonia oryziphila. Proteins placed by automatic annotation (unreviewed entries).

Sub-pathway: D-glyceraldehyde 3-phosphate and glycerone phosphate from D-glucose
Step 2 of 4: glucose-6-phosphate isomerase (EC 5.3.1.9). Genes: pgi (GA0061070_102943, A0A1C4F0L7)
  alpha-D-glucose 6-phosphate = beta-D-fructose 6-phosphate [RHEA:11816]
Step 3 of 4: 6-phosphofructokinase (EC 2.7.1.11). Genes: pfkA (GA0061070_105825, A0A1C4GAV1)
  beta-D-fructose 6-phosphate + ATP = beta-D-fructose 1,6-bisphosphate + ADP + H(+) [RHEA:16109]
Step 4 of 4: fructose-bisphosphate aldolase (EC 4.1.2.13). Genes: GA0061070_10049 (A0A1C4A8A4)
  beta-D-fructose 1,6-bisphosphate = D-glyceraldehyde 3-phosphate + dihydroxyacetone phosphate [RHEA:14729]

Sub-pathway: D-glyceraldehyde 3-phosphate from glycerone phosphate
Step 1 of 1: triose-phosphate isomerase (EC 5.3.1.1). Genes: tpiA (GA0061070_105821, A0A1C4G9M7)
  D-glyceraldehyde 3-phosphate = dihydroxyacetone phosphate [RHEA:18585]

Sub-pathway: pyruvate from D-glyceraldehyde 3-phosphate
Step 2 of 5: phosphoglycerate kinase (EC 2.7.2.3). Genes: pgk (GA0061070_10048, A0A1C4A8W2)
  (2R)-3-phosphoglycerate + ATP = (2R)-3-phospho-glyceroyl phosphate + ADP [RHEA:14801]
Step 3 of 5: phosphoglycerate mutase (2,3-diphosphoglycerate-dependent) (EC 5.4.2.11); phosphoglycerate mutase (2,3-diphosphoglycerate-independent) (EC 5.4.2.12). Genes: gpmB (GA0061070_100185, A0A1C3YYL5), gpmI (GA0061070_100297, A0A1C3ZQ04), gpmA (GA0061070_1003101, A0A1C4A1I8)
  (2R)-2-phosphoglycerate = (2R)-3-phosphoglycerate [RHEA:15901]
Step 4 of 5: phosphopyruvate hydratase (EC 4.2.1.11). Genes: eno (GA0061070_101847, A0A1C4DTA1), eno (GA0061070_10947, A0A1C4GNK9)
  (2R)-2-phosphoglycerate = phosphoenolpyruvate + H2O [RHEA:10164]
Step 5 of 5: pyruvate kinase (EC 2.7.1.40). Genes: GA0061070_103320 (A0A1C4F9Z7), GA0061070_10423 (A0A1C4FSW5)
  pyruvate + ATP = phosphoenolpyruvate + ADP + H(+) [RHEA:18157]

Pathway: glycolysis (carbohydrate degradation) in Kosakonia oryziphila.
